Protein biosynthesis > organelle machinery > plastidial ribosome biogenesis > large ribosomal subunit proteome > component uL5c
Solanum lycopersicum, MapMan bin assignment (MapMan store resource 539)

Identifier: 17.6.2.2.5
Parent bin: Protein biosynthesis > organelle machinery > plastidial ribosome biogenesis > large ribosomal subunit proteome

Genes assigned to this bin (1):
- LOC101250331 (large ribosomal subunit protein uL5c)
